Siroheme biosynthesis in Desulfonauticus submarinus

Class: Porphyrin-containing compound metabolism. Proteins placed by automatic annotation (unreviewed entries).

Sub-pathway: sirohydrochlorin from precorrin-2
Step 1 of 1: precorrin-2 dehydrogenase (EC 1.3.1.76). Genes: SAMN04488516_11116 (A0A1H0F7D4)
  precorrin-2 + NAD(+) = sirohydrochlorin + NADH + 2 H(+) [RHEA:15613]

Not placed at a step:
Other members. Genes: SAMN04488516_1053 (A0A1H0DGF7)
